Organism: Streptomyces agglomeratus. Proteins placed by automatic annotation (unreviewed entries).

Member: N-acylneuraminate cytidylyltransferase (EC 2.7.7.43). Genes: AS594_13535 (A0A1E5P756)
  an N-acylneuraminate + CTP = a CMP-N-acyl-beta-neuraminate + diphosphate [RHEA:11344]

Pathway: N-acetylneuraminate metabolism (amino-sugar metabolism) in Streptomyces agglomeratus.
